EMBL GEMs Methylobacterium gossipiicola Gh 105: Arginine and proline metabolism
Organism: Methylobacterium gossipiicola Gh 105
30 reactions and 25 genes.
The model file names no subsystems; reactions are grouped by the subsystem or pathway that their identifiers have in BiGG, VMH, KEGG or MetaCyc, so a group may be only a fragment of its pathway.

1. Acetylornithine deacetylase, EC 3.5.1.16
   N2-Acetyl-L-ornithine + H2O -> Acetate + Ornithine  (cytosol)
   Genes: WP_091974836.1

2. Ornithine carbamoyltransferase, EC 2.1.3.3
   Carbamoyl phosphate + Ornithine <-> L-Citrulline + H+ + Phosphate  (cytosol)
   Genes: WP_091974861.1

3. Argininosuccinate synthase, EC 6.3.4.5
   L-Aspartate + ATP + L-Citrulline -> AMP + N(omega)-(L-Arginino)succinate + H+ + Diphosphate  (cytosol)
   Genes: WP_091971824.1 or WP_091974253.1

4. Argininosuccinate lyase, EC 4.3.2.1
   N(omega)-(L-Arginino)succinate <-> L-Arginine + Fumarate  (cytosol)
   Genes: WP_091968555.1

5. Ornithine cyclodeaminase, EC 4.3.1.12
   Ornithine -> Ammonium + L-Proline  (cytosol)
   Genes: WP_091972732.1

6. Ornithine Decarboxylase, EC 4.1.1.17
   H+ + Ornithine -> CO2 + Putrescine  (cytosol)
   Genes: WP_091969855.1 or WP_091970471.1

7. Putrescine Transaminase, EC 2.6.1.82
   2-Oxoglutarate + Putrescine -> 4-Aminobutanal + L-Glutamate  (cytosol)

8. N-acetylglutamate synthase, EC 2.3.1.1
   Acetyl-CoA + L-Glutamate -> N-Acetyl-L-glutamate + CoA + H+  (cytosol)
   Genes: WP_091969110.1

9. Acetylglutamate kinase, EC 2.7.2.8
   N-Acetyl-L-glutamate + ATP -> N-Acetyl-L-glutamyl 5-phosphate + ADP  (cytosol)
   Genes: WP_091968227.1

10. N-acetyl-g-glutamyl-phosphate reductase, EC 1.2.1.38
   N-Acetyl-L-glutamate 5-semialdehyde + NADP+ + Phosphate <-> N-Acetyl-L-glutamyl 5-phosphate + H+ + NADPH  (cytosol)
   Genes: WP_091970098.1

11. Acetylornithine transaminase, EC 2.6.1.11
   N2-Acetyl-L-ornithine + 2-Oxoglutarate <-> N-Acetyl-L-glutamate 5-semialdehyde + L-Glutamate  (cytosol)
   Genes: WP_091974863.1

12. N-acetylornithine deacetylase
   N-Acetyl-L-glutamate 5-semialdehyde + H2O -> Acetate + L-Glutamate 5-semialdehyde  (cytosol)
   Genes: WP_091974836.1

13. L-glutamate 5-semialdehyde dehydratase (spontaneous)
   L-Glutamate 5-semialdehyde -> 1-Pyrroline-5-carboxylate + H+ + H2O  (cytosol)
   Genes: none (spontaneous)

14. Pyrroline-5-carboxylate reductase, EC 1.5.1.2
   1-Pyrroline-5-carboxylate + 2 H+ + NADPH -> NADP+ + L-Proline  (cytosol)
   Genes: WP_091974692.1

15. Glutamate 5-kinase, EC 2.7.2.11
   ATP + L-Glutamate -> ADP + L-Glutamate 5-phosphate  (cytosol)
   Genes: WP_091968410.1

16. Glutamate-5-semialdehyde dehydrogenase, EC 1.2.1.41
   L-Glutamate 5-phosphate + H+ + NADPH -> L-Glutamate 5-semialdehyde + NADP+ + Phosphate  (cytosol)
   Genes: WP_091968829.1

17. 2-keto-4-methylthiobutyrate transamination, EC 2.6.1.5, 2.6.1.57
   L-Glutamate + 2-keto-4-methylthiobutyrate -> 2-Oxoglutarate + L-Methionine  (cytosol)
   Genes: WP_091975061.1

18. 4-aminobutyrate transaminase, EC 2.6.1.19
   4-Aminobutanoate + 2-Oxoglutarate -> L-Glutamate + Succinic semialdehyde  (cytosol)
   Genes: WP_091974863.1

19. Succinate-semialdehyde dehydrogenase (NAD), EC 1.2.1.24
   H2O + NAD+ + Succinic semialdehyde -> 2 H+ + NADH + Succinate  (cytosol)
   Genes: WP_091974665.1

20. Succinate-semialdehyde dehydrogenase (NADP), EC 1.2.1.79
   H2O + NADP+ + Succinic semialdehyde -> 2 H+ + NADPH + Succinate  (cytosol)
   Genes: WP_091974665.1

21. Spermidine synthase, EC 2.5.1.16
   S-Adenosylmethioninamine + Putrescine -> 5-Methylthioadenosine + H+ + Spermidine  (cytosol)

22. 5  methylthioadenosine phosphorylase, EC 2.4.2.28
   5-Methylthioadenosine + Phosphate -> Adenine + 5-Methylthio-5-deoxy-D-ribose 1-phosphate  (cytosol)
   Genes: WP_091970043.1

23. 5-methylthioribose-1-phosphate isomerase, EC 5.3.1.23
   5-Methylthio-5-deoxy-D-ribose 1-phosphate <-> 5-Methylthio-5-deoxy-D-ribulose 1-phosphate  (cytosol)
   Genes: WP_091967495.1

24. 5-Methylthio-5-deoxy-D-ribulose 1-phosphate dehydratase, EC 4.2.1.109
   5-Methylthio-5-deoxy-D-ribulose 1-phosphate -> H2O + 2,3-diketo-5-methylthio-1-phosphopentane  (cytosol)

25. 2,3-diketo-5-methylthio-1-phosphopentane degradation reaction
   3 H2O + 2 NAD+ + 2,3-diketo-5-methylthio-1-phosphopentane -> Formate + 4 H+ + 2 NADH + Phosphate + 2-keto-4-methylthiobutyrate  (cytosol)

26. Glutathionylspermidine synthetase, EC 6.3.1.8, 6.3.1.9
   ATP + Reduced glutathione + Spermidine -> ADP + Glutathionylspermidine + H+ + Phosphate  (cytosol)
   Genes: WP_091967642.1

27. Glutathionylspermidine amidase, EC 3.5.1.-, 3.5.1.78
   Glutathionylspermidine + H2O -> Reduced glutathione + Spermidine  (cytosol)
   Genes: WP_091967642.1

28. Adenosylmethionine decarboxylase, EC 4.1.1.50
   S-Adenosyl-L-methionine + H+ -> S-Adenosylmethioninamine + CO2  (cytosol)

29. Aminopeptidase (pro-gly)
   H2O + L-Prolinylglycine -> Glycine + L-Proline  (cytosol)
   Genes: WP_091972813.1 or WP_091973915.1 or WP_091974325.1

30. Carbamoyl-phosphate synthase (glutamine-hydrolysing), EC 6.3.5.5
   2 ATP + L-Glutamine + H2O + Bicarbonate -> 2 ADP + Carbamoyl phosphate + L-Glutamate + 2 H+ + Phosphate  (cytosol)
   Genes: WP_091974390.1 or WP_091974392.1 or (WP_091974390.1 and WP_091974392.1)